L-valine biosynthesis in Massilia forsythiae

Class: Amino-acid biosynthesis. Proteins placed by automatic annotation (unreviewed entries).

Sub-pathway: L-valine from pyruvate
Step 1 of 4: acetolactate synthase (EC 2.2.1.6). Genes: HH212_15815 (A0A7Z2ZT86), ilvN (HH212_15820, A0A7Z2ZUQ9)
  2 pyruvate + H(+) = (2S)-2-acetolactate + CO2 [RHEA:25249]
Step 2 of 4: ketol-acid reductoisomerase (NADP(+)) (EC 1.1.1.86); ketol-acid reductoisomerase [NAD(P)(+)] (EC 1.1.1.383). Genes: ilvC (HH212_15825, A0A7Z2ZT84)
  (2R)-2,3-dihydroxy-3-methylbutanoate + NADP(+) = (2S)-2-acetolactate + NADPH + H(+) [RHEA:22068]
  (2R,3R)-2,3-dihydroxy-3-methylpentanoate + NADP(+) = (S)-2-ethyl-2-hydroxy-3-oxobutanoate + NADPH + H(+) [RHEA:13493]
Step 3 of 4: dihydroxy-acid dehydratase (EC 4.2.1.9). Genes: ilvD (HH212_01835, A0A7Z2ZQZ1)
  (2R)-2,3-dihydroxy-3-methylbutanoate = 3-methyl-2-oxobutanoate + H2O [RHEA:24809]
  (2R,3R)-2,3-dihydroxy-3-methylpentanoate = (S)-3-methyl-2-oxopentanoate + H2O [RHEA:27694]
